# Fluorobenzoate degradation - Azospirillum baldaniorum Sp245
KEGG pathway abs00364
Organism: Azospirillum baldaniorum Sp245 (Prokaryotes > Bacteria > Alphaproteobacteria > Azospirillum)
Derived from the reference map by orthology, which does not show that the pathway is active here.
Class: Metabolism > Xenobiotics biodegradation and metabolism

Reactions:
2-Bromomaleylacetate => 2-Maleylacetate. 2-Bromomaleylacetate + NADH + H+ <=> 2-Maleylacetate + NAD+ + Bromide (R07781, EC 1.3.1.32). Catalysed by maleylacetate reductase: AZOBR_p310102.
Bromoxynil => 3,5-Dibromo-4-hydroxybenzamide. Bromoxynil + H2O <=> 3,5-Dibromo-4-hydroxybenzamide (R07780, EC 4.2.1.84). Catalysed by nitrile hydratase subunit alpha: nthA (AZOBR_p310181); nitrile hydratase subunit beta: AZOBR_p310180.
5-Fluoromuconolactone => 2-Maleylacetate. 5-Fluoromuconolactone + H2O <=> 2-Maleylacetate + Hydrofluoric acid (R08120, EC 3.1.1.45). Catalysed by carboxymethylenebutenolidase: AZOBR_100317.
4-Fluoromuconolactone => 2-Maleylacetate. 4-Fluoromuconolactone + H2O <=> 2-Maleylacetate + Hydrofluoric acid (R08121, EC 3.1.1.45). Catalysed by carboxymethylenebutenolidase: AZOBR_100317.
